# Cytoskeleton organisation > microtubular network > Kinesin microtubule-based motor protein activities > motor protein (Kinesin-12)

Organism: Punica granatum
Source: MapMan bin assignment (PLAZA 5.0)

Genes assigned to this bin (5):
- PGR004G0707
- PGR142G1031
- PGR031G3002
- PGR142G0773
- PGR102G2325

Identifier: 20.1.3.10
Parent bin: Cytoskeleton organisation > microtubular network > Kinesin microtubule-based motor protein activities
